A KEGG organism pathway
Organism: Candidatus Thiodictyon syntrophicum (Prokaryotes > Bacteria > other Gammaproteobacteria > Thiodictyon)
The steps and any description are KEGG's general ones. This genome's genes are matched to them by orthology.
Only part of this genome's gene assignments is listed here.

Reactions:
  Acetoacetyl-CoA => Acetyl-CoA. 2 Acetyl-CoA <=> CoA + Acetoacetyl-CoA (R00238, EC 2.3.1.9). Catalysed by acetyl-CoA C-acetyltransferase: THSYN_06770.
  [Dihydrolipoyllysine-residue succinyltransferase] S-glutaryldihydrolipoyllysine => Glutaryl-CoA. Glutaryl-CoA + Enzyme N6-(dihydrolipoyl)lysine <=> CoA + [Dihydrolipoyllysine-residue succinyltransferase] S-glutaryldihydrolipoyllysine (R02571, EC 2.3.1.61). Catalysed by 2-oxoglutarate dehydrogenase E2 component (dihydrolipoamide succinyltransferase): THSYN_28435.
  Enzyme N6-(dihydrolipoyl)lysine => Enzyme N6-(lipoyl)lysine. Enzyme N6-(dihydrolipoyl)lysine + NAD+ <=> Enzyme N6-(lipoyl)lysine + NADH + H+ (R07618, EC 1.8.1.4). Catalysed by dihydrolipoyl dehydrogenase: THSYN_19235.
  D-Lysine <=> 6-Amino-2-oxohexanoate. D-Lysine + 2-Oxo acid <=> 6-Amino-2-oxohexanoate + D-Amino acid (R02851, EC 2.6.1.21). Catalysed by D-alanine transaminase: THSYN_23285.

The pathway described above: Lysine degradation - Candidatus Thiodictyon syntrophicum
KEGG pathway tsy00310
Class: Metabolism > Amino acid metabolism
